MapMan bin: Protein biosynthesis > ribosome biogenesis > small ribosomal subunit (SSU) > SSU proteome > component RPSa
Species: Beta vulgaris
Database: MapMan bin assignment (PLAZA 5.0)
Identifier: 17.1.3.1.1
Parent bin: Protein biosynthesis > ribosome biogenesis > small ribosomal subunit (SSU) > SSU proteome

Genes assigned to this bin (2):
- EL10Ac7g16462
- EL10Ac2g03794
